Pathway: Sphingolipid signaling pathway - Muntiacus reevesi (Reeves' muntjac)
KEGG pathway mree04071
Organism: Muntiacus reevesi (Reeves' muntjac) (Eukaryotes > Animals > Mammals > Artiodactyla)
Genes are placed on KEGG's reference pathway by orthology. The organism may not use every step.
Class: Environmental Information Processing > Signal transduction

Interactions and regulation (reference wiring, genes placed by orthology):
  TNF activates TNFRSF1A.
  TNFRSF1A activates NSMAF and TRADD.
  TRADD activates TRAF2.
  TRAF2 indirectly activates SPHK1/SPHK2.
  NSMAF activates SMPD2.
  Peroxynitrite indirectly activates SMPD1.
  Adenosine activates ADORA1 group (ADORA1, ADORA3, BDKRB2, OPRD1).
  ADORA1 group activates GNAI3/GNAI2/GNAI1.
  GNAI3/GNAI2/GNAI1 activates PLCB1 group (PLCB1, PLCB4, PLCB3, PLCB2).
  PLCB1 group indirectly activates PRKCE.
  PRKCE activates SPHK1/SPHK2.
  FCER1A/MS4A2/FCER1G binds FYN.
  FYN activates GAB2.
  GAB2 activates PIK3CD group (PIK3CD, PIK3CB, PIK3CA, PIK3R1, PIK3R3, PIK3R2).
  PIK3CD group activates Phosphatidylinositol-3,4,5-trisphosphate.
  Phosphatidylinositol-3,4,5-trisphosphate activates PLD2/PLD1.
  PLD2/PLD1 activates SPHK1/SPHK2.
  N-Acylsphingosine activates CTSD, MAP3K5, PRKCZ and PPP2CA group (PPP2CA, PPP2CB, PPP2R1A, PPP2R1B, PPP2R2C, PPP2R2B, PPP2R2A, PPP2R3C, PPP2R3A, PPP2R5C, PPP2R5D, PPP2R5A, PPP2R5B, PPP2R5E).
  MAP3K5 activates MAPK10/MAPK9/MAPK8 and MAPK13 group (MAPK13, MAPK14, MAPK11, MAPK12).
  MAPK13 group indirectly activates BAX.
  MAPK13 group inhibits AKT1/AKT2/AKT3.
  AKT1/AKT2/AKT3 activates BCL2.
  BCL2 binds TP53.
  MAPK10/MAPK9/MAPK8 indirectly activates BAX.
  CTSD indirectly activates BID.
  BID activates BAX.
  PRKCZ inhibits AKT1/AKT2/AKT3.
  PPP2CA group inhibits AKT1/AKT2/AKT3 and BCL2 by dephosphorylation.
  KNG1 activates ADORA1 group.
  MAPK1/MAPK3 activates SPHK1/SPHK2.
  Sphingosine 1-phosphate activates S1PR1, S1PR2, S1PR4 and S1PR5.
  S1PR2 activates GNAI3/GNAI2/GNAI1, 136148660 [GNAQ] and GNA12/GNA13.
  GNAI3/GNAI2/GNAI1 activates HRAS/KRAS/NRAS and PIK3CD group.
  HRAS/KRAS/NRAS activates RAF1.
  RAF1 activates MAP2K1/MAP2K2 by phosphorylation.
  MAP2K1/MAP2K2 activates MAPK1/MAPK3 by phosphorylation.
  PIK3CD group activates RAC1/RAC2/RAC3.
  Phosphatidylinositol-3,4,5-trisphosphate activates PDPK1.
  PDPK1 activates AKT1/AKT2/AKT3.
  AKT1/AKT2/AKT3 activates NOS3 by phosphorylation.
  NOS3 activates Nitric oxide.
  PLCB1 group activates D-myo-Inositol 1,4,5-trisphosphate and Diacylglycerol.
  Diacylglycerol activates PRKCA/PRKCB/PRKCG.
  136148660 [GNAQ] activates PLCB1 group.
  GNA12/GNA13 activates RHOA.
  RHOA activates ROCK1/ROCK2.
  ROCK1/ROCK2 activates NFKB1/RELA.
  S1PR1 activates GNAI3/GNAI2/GNAI1.
  S1PR5 activates GNAI3/GNAI2/GNAI1 and GNA12/GNA13.
  S1PR4 activates GNAI3/GNAI2/GNAI1 and GNA12/GNA13.

Genes:
  SPTLC3 (136159079): serine palmitoyltransferase [K00654; EC 2.3.1.50]
  SPTLC2 (136171762): serine palmitoyltransferase [K00654; EC 2.3.1.50]
  SPTLC1 (136176609): serine palmitoyltransferase [K00654; EC 2.3.1.50]
  PIK3CD (136168397): phosphatidylinositol-4,5-bisphosphate 3-kinase catalytic subunit alpha/beta/delta [K00922; EC 2.7.1.153]
  PIK3CB (136173277): phosphatidylinositol-4,5-bisphosphate 3-kinase catalytic subunit alpha/beta/delta [K00922; EC 2.7.1.153]
  PIK3CA (136173768): phosphatidylinositol-4,5-bisphosphate 3-kinase catalytic subunit alpha/beta/delta [K00922; EC 2.7.1.153]
  PLD2 (136149279): phospholipase D1/2 [K01115; EC 3.1.4.4]
  PLD1 (136173751): phospholipase D1/2 [K01115; EC 3.1.4.4]
  CTSD (136169861): (RefSeq) cathepsin D [K01379; EC 3.4.23.5]
  ACER2 (136148305): alkaline ceramidase [K01441; EC 3.5.1.23]
  ACER1 (136155809): alkaline ceramidase [K01441; EC 3.5.1.23]
  SGPL1 (136159835): sphinganine-1-phosphate aldolase [K01634; EC 4.1.2.27]
  BAX (136158867): apoptosis regulator BAX [K02159]
  BCL2 (136166516): apoptosis regulator Bcl-2 [K02161]
  NFKB1 (136148014): nuclear factor NF-kappa-B p105 subunit [K02580]
  PIK3R1 (136146704): phosphoinositide-3-kinase regulatory subunit alpha/beta/delta [K02649]
  PIK3R3 (136152603): phosphoinositide-3-kinase regulatory subunit alpha/beta/delta [K02649]
  PIK3R2 (136155561): phosphoinositide-3-kinase regulatory subunit alpha/beta/delta [K02649]
  PRKCA (136150080): classical protein kinase C alpha type [K02677; EC 2.7.11.13]
  HRAS (136168910): (RefSeq) GTPase HRas isoform X1 [K02833]
  TNF (136151437): tumor necrosis factor superfamily, member 2 [K03156]
  TNFRSF1A (136173123): tumor necrosis factor receptor superfamily member 1A [K03158]
  TRADD (136161056): tumor necrosis factor receptor type 1-associated DEATH domain protein [K03171]
  TRAF2 (136163605): TNF receptor-associated factor 2 [K03173; EC 2.3.2.27]
  PPP2R1A (136161654): serine/threonine-protein phosphatase 2A regulatory subunit A [K03456]
  PPP2R1B (136174270): serine/threonine-protein phosphatase 2A regulatory subunit A [K03456]
  KNG1 (136173739): (RefSeq) kininogen-1 isoform X1 [K03898]
  BDKRB2 (136146908): bradykinin receptor B2 [K03916]
  OPRD1 (136163138): delta-type opioid receptor [K04213]
  ADORA1 (136169923): adenosine receptor A1 [K04265]
  ADORA3 (136162862): adenosine receptor A3 [K04268]
  S1PR1 (136148360): sphingosine 1-phosphate receptor 1 [K04288]
  S1PR2 (136166447): sphingosine 1-phosphate receptor 2 [K04292]
  S1PR4 (136166950): sphingosine 1-phosphate receptor 4 [K04293]
  S1PR5 (136155732): sphingosine 1-phosphate receptor 5 [K04295]
  GNA12 (136160271): (RefSeq) guanine nucleotide-binding protein subunit alpha-12 isoform X1 [K04346]
  PPP2R2C (136152820): serine/threonine-protein phosphatase 2A regulatory subunit B [K04354]
  PPP2R2B (136168333): serine/threonine-protein phosphatase 2A regulatory subunit B [K04354]
  PPP2R2A (136176282): serine/threonine-protein phosphatase 2A regulatory subunit B [K04354]
  RAF1 (136166927): RAF proto-oncogene serine/threonine-protein kinase [K04366; EC 2.7.11.1]
  MAP2K1 (136172493): mitogen-activated protein kinase kinase 1 [K04368; EC 2.7.12.2]
  MAP2K2 (136155856): mitogen-activated protein kinase kinase 2 [K04369; EC 2.7.12.2]
  MAPK1 (136145840): (RefSeq) mitogen-activated protein kinase 1 isoform X1 [K04371; EC 2.7.11.24]
  MAPK3 (136160648): (RefSeq) mitogen-activated protein kinase 3 [K04371; EC 2.7.11.24]
  PPP2CA (136156117): (RefSeq) serine/threonine-protein phosphatase 2A catalytic subunit alpha isoform [K04382; EC 3.1.3.16]
  PPP2CB (136176603): (RefSeq) serine/threonine-protein phosphatase 2A catalytic subunit beta isoform [K04382; EC 3.1.3.16]
  RAC1 (136160297): (RefSeq) ras-related C3 botulinum toxin substrate 1 isoform X1 [K04392]
  MAP3K5 (136165208): mitogen-activated protein kinase kinase kinase 5 [K04426; EC 2.7.11.25]
  MAPK10 (136152807): mitogen-activated protein kinase 8/9/10 (c-Jun N-terminal kinase) [K04440; EC 2.7.11.24]
  MAPK9 (136155485): mitogen-activated protein kinase 8/9/10 (c-Jun N-terminal kinase) [K04440; EC 2.7.11.24]
  MAPK8 (136159918): mitogen-activated protein kinase 8/9/10 (c-Jun N-terminal kinase) [K04440; EC 2.7.11.24]
  MAPK13 (136151288): p38 MAP kinase [K04441; EC 2.7.11.24]
  MAPK14 (136151773): p38 MAP kinase [K04441; EC 2.7.11.24]
  MAPK11 (136160594): p38 MAP kinase [K04441; EC 2.7.11.24]
  MAPK12 (136175484): p38 MAP kinase [K04441; EC 2.7.11.24]
  TP53 (136149830): tumor protein p53 [K04451]
  AKT1 (136147120): RAC serine/threonine-protein kinase [K04456; EC 2.7.11.1]
  AKT2 (136161334): RAC serine/threonine-protein kinase [K04456; EC 2.7.11.1]
  AKT3 (136168320): RAC serine/threonine-protein kinase [K04456; EC 2.7.11.1]
  RHOA (136166831): (RefSeq) transforming protein RhoA [K04513]
  ROCK1 (136166358): Rho-associated protein kinase 1 [K04514; EC 2.7.11.39]
  GNAI3 (136147969): (RefSeq) guanine nucleotide-binding protein G(i) subunit alpha-3 [K04630]
  GNAI2 (136166807): (RefSeq) guanine nucleotide-binding protein G(i) subunit alpha-2 [K04630]
  GNAI1 (136171075): (RefSeq) guanine nucleotide-binding protein G(i) subunit alpha-1 [K04630]
  136148660: guanine nucleotide-binding protein G(q) subunit alpha [K04634]
  GNA13 (136150269): (RefSeq) guanine nucleotide-binding protein subunit alpha-13 [K04639]
  CERS1 (136155547): sphingoid base N-stearoyltransferase [K04710; EC 2.3.1.299]
  DEGS2 (136147486): sphingolipid 4-desaturase/C4-monooxygenase [K04712; EC 1.14.19.17, 1.14.18.5]
  DEGS1 (136170013): sphingolipid 4-desaturase/C4-monooxygenase [K04712; EC 1.14.19.17, 1.14.18.5]
  SGMS2 (136147972): sphingomyelin synthase / ceramide phosphoethanolamine synthase / phosphatidylethanolamine phospholipase C [K04714; EC 2.7.8.27, 2.7.8.48, 3.1.4.62]
  SGMS1 (136159950): sphingomyelin synthase / ceramide phosphoethanolamine synthase / phosphatidylethanolamine phospholipase C [K04714; EC 2.7.8.27, 2.7.8.48, 3.1.4.62]
  SGPP1 (136172004): sphingosine-1-phosphate phosphatase 1 [K04716; EC 3.1.3.114]
  SGPP2 (136163195): sphingosine-1-phosphate phosphotase 2 [K04717; EC 3.1.3.114]
  SPHK1 (136149920): sphingosine kinase [K04718; EC 2.7.1.91]
  SPHK2 (136161511): sphingosine kinase [K04718; EC 2.7.1.91]
  BID (136173622): BH3 interacting domain death agonist [K04726]
  RELA (136169741): transcription factor p65 [K04735]
  ABCC1 (136160561): ATP-binding cassette, subfamily C (CFTR/MRP), member 1 [K05665; EC 7.6.2.3]
  FYN (136150648): tyrosine-protein kinase Fyn [K05703; EC 2.7.10.2]
  PLCB1 (136159066): phosphatidylinositol phospholipase C, beta [K05858; EC 3.1.4.11]
  PLCB4 (136159067): phosphatidylinositol phospholipase C, beta [K05858; EC 3.1.4.11]
  PLCB3 (136169686): phosphatidylinositol phospholipase C, beta [K05858; EC 3.1.4.11]
  PLCB2 (136171707): phosphatidylinositol phospholipase C, beta [K05858; EC 3.1.4.11]
  PDPK1 (136160449): 3-phosphoinositide dependent protein kinase-1 [K06276; EC 2.7.11.1]
  KRAS (136171512): GTPase KRas [K07827]
  NRAS (136147215): (RefSeq) GTPase NRas [K07828]
  RAC2 (136159400): Ras-related C3 botulinum toxin substrate 2 [K07860]
  RAC3 (136150285): Ras-related C3 botulinum toxin substrate 3 [K07861]
  FCER1G (136160906): (RefSeq) high affinity immunoglobulin epsilon receptor subunit gamma [K07983]
  FCER1A (136161112): high affinity immunoglobulin epsilon receptor subunit alpha [K08089]
  MS4A2 (136174584): high affinity immunoglobulin epsilon receptor subunit beta [K08090]
  GAB2 (136169199): GRB2-associated-binding protein 2 [K08091]
  PPP2R3C (136147246): serine/threonine-protein phosphatase 2A regulatory subunit B'' [K11583]
  PPP2R3A (136173554): serine/threonine-protein phosphatase 2A regulatory subunit B'' [K11583]
  PPP2R5C (136147442): serine/threonine-protein phosphatase 2A regulatory subunit B' [K11584]
  PPP2R5D (136151040): serine/threonine-protein phosphatase 2A regulatory subunit B' [K11584]
  PPP2R5A (136168594): serine/threonine-protein phosphatase 2A regulatory subunit B' [K11584]
  PPP2R5B (136169706): serine/threonine-protein phosphatase 2A regulatory subunit B' [K11584]
  PPP2R5E (136171501): serine/threonine-protein phosphatase 2A regulatory subunit B' [K11584]
  ASAH1 (136176418): (RefSeq) acid ceramidase [K12348; EC 3.5.1.23]
  136158206: neutral ceramidase [K12349; EC 3.5.1.23]
  SMPD1 (136174861): sphingomyelin phosphodiesterase [K12350; EC 3.1.4.12]
  SMPD2 (136150765): sphingomyelin phosphodiesterase 2 [K12351; EC 3.1.4.12]
  NOS3 (136170875): nitric-oxide synthase, endothelial [K13242; EC 1.14.13.39]
  ROCK2 (136163840): Rho-associated protein kinase 2 [K17388; EC 2.7.11.39]
  PRKCE (136164419): novel protein kinase C epsilon type [K18050; EC 2.7.11.13]
  PRKCZ (136168451): atypical protein kinase C zeta type [K18952; EC 2.7.11.13]
  NSMAF (136144949): factor associated with neutral sphingomyelinase activation [K18953]
  PRKCB (136157384): classical protein kinase C beta type [K19662; EC 2.7.11.13]
  PRKCG (136158932): classical protein kinase C gamma type [K19663; EC 2.7.11.13]
  CERS6 (136165357): sphingoid base N-palmitoyltransferase [K23727; EC 2.3.1.291]
  CERS5 (136167142): sphingoid base N-palmitoyltransferase [K23727; EC 2.3.1.291]
  CERS2 (136145928): very-long-chain ceramide synthase [K24621; EC 2.3.1.297]
  CERS4 (136155782): very-long-chain ceramide synthase [K24621; EC 2.3.1.297]
  CERS3 (136147476): very-long-chain ceramide synthase / ultra-long-chain ceramide synthase [K24622; EC 2.3.1.297, 2.3.1.298]
  SPTSSA (136147177): serine palmitoyltransferase small subunit [K26384]
  SPTSSB (136173046): serine palmitoyltransferase small subunit [K26384]
